Organism: Candidatus Zinderia insecticola CARI. Proteins placed by automatic annotation (unreviewed entries).

Sub-pathway: 5-amino-6-(D-ribitylamino)uracil from GTP
Step 2 of 4: diaminohydroxyphosphoribosylaminopyrimidine deaminase (EC 3.5.4.26); 5-amino-6-(5-phosphoribosylamino)uracil reductase (EC 1.1.1.193). Genes: ribD (ZICARI_011, E0TIL5)
  2,5-diamino-6-hydroxy-4-(5-phosphoribosylamino)-pyrimidine + H2O + H(+) = 5-amino-6-(5-phospho-D-ribosylamino)uracil + NH4(+) [RHEA:21868]
  5-amino-6-(5-phospho-D-ribitylamino)uracil + NADP(+) = 5-amino-6-(5-phospho-D-ribosylamino)uracil + NADPH + H(+) [RHEA:17845]

Sub-pathway: riboflavin from 2-hydroxy-3-oxobutyl phosphate and 5-amino-6-(D-ribitylamino)uracil
Step 1 of 2: 6,7-dimethyl-8-ribityllumazine synthase (EC 2.5.1.78). Genes: ribH (ZICARI_015, E0TIL7)
  (2S)-2-hydroxy-3-oxobutyl phosphate + 5-amino-6-(D-ribitylamino)uracil = 6,7-dimethyl-8-(1-D-ribityl)lumazine + phosphate + 2 H2O + H(+) [RHEA:26152]

Not placed at a step:
Other members. Genes: ribA (ZICARI_166, E0TIZ4)

Pathway: riboflavin biosynthesis (cofactor biosynthesis) in Candidatus Zinderia insecticola CARI.
